MapMan bin: RNA homeostasis > mRNA silencing > miRNA pathway > miRNA biogenesis > DCL1-HYL1 miRNA biogenesis complex > HYL1 double-stranded RNA-binding activity > regulatory protein *(RCF3)
Species: Solanum tuberosum
Database: MapMan bin assignment (Mercator4 v7, UniTato)
Identifier: 16.5.1.1.1.2.2
Parent bin: RNA homeostasis > mRNA silencing > miRNA pathway > miRNA biogenesis > DCL1-HYL1 miRNA biogenesis complex > HYL1 double-stranded RNA-binding activity

Genes assigned to this bin (1):
- Soltu.DM.03G022250
